# Hedgehog signaling pathway - fly - Anopheles arabiensis
KEGG pathway aara04341
Organism: Anopheles arabiensis (Eukaryotes > Animals > Insects > Diptera)
Genes are placed on KEGG's reference pathway by orthology. The organism may not use every step.
Class: Environmental Information Processing > Signal transduction

## Interactions and regulation (reference wiring, genes placed by orthology)
  ptc inhibits smo.
  hh binds 120895890 [BOI].
  hh activates ptc by binding.
  120895890 [BOI] binds ptc.
  Su(fu) binds ci.
  cos binds ci, fu, 120894194 [PKA]/120903749 [PKA], gish group (gish, 120894006 [CSNK1A], 120905752 [CSNK1A], 120899562 [CSNK1E], 120901116 [CSNK1E], 120901118 [CSNK1E], 120901121 [CSNK1E], 120901122 [CSNK1E], 120901126 [CSNK1E], 120908193 [CSNK1E], 120908194 [CSNK1E], 120908195 [CSNK1E], 120908196 [CSNK1E], 120908198 [CSNK1E], 120908199 [CSNK1E]) and 120893758 [GSK3B].
  120893758 [GSK3B] activates ci by phosphorylation.
  gish group activates ci by phosphorylation.
  120894194 [PKA]/120903749 [PKA] activates ci by phosphorylation.
  Smurf activates ptc.
  fu inhibits Su(fu).
  fu activates cos and ci by phosphorylation.
  Su(fu) inhibits ci.
  cos binds smo.
  gish group activates smo by phosphorylation.
  120894194 [PKA]/120903749 [PKA] activates smo by phosphorylation.
  Gprk2 activates smo by phosphorylation.
  The complex of slmb + Cul1 + 120903772 [SKP1] + 120898375 [RBX1] ubiquitinates ci.
  ci represses expression of rdx, ptc and 120904009 [EN].
  The complex of Cul3 + rdx ubiquitinates ci.
  ci induces expression of rdx, ptc and 120904009 [EN].

## Genes
  ptc (120902652): protein patched [K06225]
  smo (120905073): protein smoothened [K06226]
  cos (120901749): kinesin-like protein costa [K06227]
  fu (120894611): serine/threonine-protein kinase fused isoform X1 [K06228; EC 2.7.11.1]
  120894194: cAMP-dependent protein kinase catalytic subunit 1 [K04345; EC 2.7.11.11]
  120903749: cAMP-dependent protein kinase catalytic subunit alpha-like [K04345; EC 2.7.11.11]
  120894006: casein kinase I-like [K08957; EC 2.7.11.1]
  120905752: casein kinase I-like [K08957; EC 2.7.11.1]
  gish (120894275): casein kinase I isoform X1 [K08958; EC 2.7.11.1]
  120899562: casein kinase I-like [K08960; EC 2.7.11.1]
  120901116: casein kinase I-like [K08960; EC 2.7.11.1]
  120901118: casein kinase I-like [K08960; EC 2.7.11.1]
  120901121: casein kinase I-like [K08960; EC 2.7.11.1]
  120901122: casein kinase 1-like protein 5 [K08960; EC 2.7.11.1]
  120901126: casein kinase I-like [K08960; EC 2.7.11.1]
  120908193: casein kinase 1-like protein 5 [K08960; EC 2.7.11.1]
  120908194: casein kinase 1-like protein 5 [K08960; EC 2.7.11.1]
  120908195: casein kinase 1-like protein 5 [K08960; EC 2.7.11.1]
  120908196: casein kinase 1-like protein 5 [K08960; EC 2.7.11.1]
  120908198: casein kinase 1-like protein 5 [K08960; EC 2.7.11.1]
  120908199: casein kinase 1-like protein 5 [K08960; EC 2.7.11.1]
  120893758: glycogen synthase kinase-3 beta-like isoform X1 [K03083; EC 2.7.11.26]
  ci (120894901): LOW QUALITY PROTEIN: transcriptional activator cubitus interruptus [K16799]
  Su(fu) (120894792): suppressor of fused homolog [K06229]
  slmb (120904058): beta-TrCP [K03362]
  Cul1 (120899756): cullin-1 [K03347]
  120903772: S-phase kinase-associated protein 1-like [K03094]
  120898375: RING-box protein 1A [K03868; EC 2.3.2.32]
  rdx (120898244): protein roadkill isoform X1 [K10523]
  120904009: segmentation polarity homeobox protein engrailed isoform X1 [K09319]
  hh (120896175): protein hedgehog [K06224]
  rasp (120897076): protein-cysteine N-palmitoyltransferase Rasp [K24678; EC 2.3.1.-]
  disp (120895703): protein dispatched [K24680]
  120895890: interference hedgehog-like isoform X1 [K20245]
  Smurf (120904230): E3 ubiquitin-protein ligase Smurf1 isoform X1 [K04678; EC 2.3.2.26]
  Gprk2 (120908350): G protein-coupled receptor kinase 2 [K08291; EC 2.7.11.16]
  Cul3 (120899827): cullin-3 isoform X1 [K03869]
